Prephenate biosynthesis in Pseudoteredinibacter isoporae

Class: Metabolic intermediate biosynthesis. Proteins placed by automatic annotation (unreviewed entries).

Sub-pathway: prephenate from chorismate
Step 1 of 1: chorismate mutase (EC 5.4.99.5); prephenate dehydratase (EC 4.2.1.51). Genes: HNR48_003724 (A0A7X0JWA5)
  chorismate = prephenate [RHEA:13897]
  prephenate + H(+) = 3-phenylpyruvate + CO2 + H2O [RHEA:21648]
